Organism: Arabidopsis thaliana
Source: MapMan bin assignment (Mercator4 X4, Ensembl Plants 39)

EEF1A aminoacyl-tRNA binding factor (4):
AT1G07920 AT1G07930 AT1G07940 AT5G60390

EEF1B eEF1A-GDP-recycling complex (4):
eEF-1Bb1, AT2G18110, AT1G57720, AT1G09640

EEF2 mRNA-translocation factor (1):
LOS1

Diphthamide-modification of eEF2 (8):
AT4G31790 AT4G10130 AT5G63010 AT3G59630 AT2G15910 AT3G11800 AT3G04480 AT5G62030

EEF5(eIF5A) poly-P/G factor (2):
- FBR12 (Eukaryotic translation initiation factor 5A-1 (eIF-5A 1) protein)
- ELF5A-3 (eukaryotic elongation factor 5A-3)

Hypusination of eEF5 (2):
- AT3G62530 (ARM repeat superfamily protein)
- DHS (deoxyhypusine synthase)

MapMan bin: Protein biosynthesis > translation elongation
Identifier: 17.4
Parent bin: Protein biosynthesis
Child terms with annotated genes: Protein biosynthesis > translation elongation > eEF1A aminoacyl-tRNA binding factor (4); Protein biosynthesis > translation elongation > eEF1B eEF1A-GDP-recycling complex (4); Protein biosynthesis > translation elongation > eEF2 mRNA-translocation factor (1); Protein biosynthesis > translation elongation > diphthamide-modification of eEF2 (8); Protein biosynthesis > translation elongation > eEF5(eIF5A) poly-P/G elongation factor (2); Protein biosynthesis > translation elongation > hypusination of eEF5 (2)
